Pyruvate metabolism - Bacteroides hominis Tbg-22
KEGG pathway bhom00620
Organism: Bacteroides hominis Tbg-22
Derived from the reference map by orthology, which does not show that the pathway is active here.
Only part of this genome's gene assignments is listed here.
Class: Metabolism > Carbohydrate metabolism

Pyruvate oxidation, pyruvate => acetyl-CoA (module M00307, complete in this genome)
(1) Pyruvate + Thiamin diphosphate => 2-(alpha-Hydroxyethyl)thiamine diphosphate. Reaction R00014.
(2) 2-(alpha-Hydroxyethyl)thiamine diphosphate + Enzyme N6-(lipoyl)lysine => [Dihydrolipoyllysine-residue acetyltransferase] S-acetyldihydrolipoyllysine + Thiamin diphosphate. Reaction R03270.
(3) [Dihydrolipoyllysine-residue acetyltransferase] S-acetyldihydrolipoyllysine <=> Acetyl-CoA + Enzyme N6-(dihydrolipoyl)lysine. Reaction R02569.
- Alternative to steps 1-3: Pyruvate => Acetyl-CoA. Pyruvate + CoA + NAD+ <=> Acetyl-CoA + CO2 + NADH + H+ (R00209, EC 1.2.1.104). Catalysed by dihydrolipoyl dehydrogenase: lpdA (OXB14_003735), lpdA (OXB14_010260). Alternatively: 2 Reduced ferredoxin + Acetyl-CoA + CO2 + 2 H+ <=> 2 Oxidized ferredoxin + Pyruvate + CoA (R01196, EC 1.2.7.1, 1.2.7.11). Catalysed by 2-oxoglutarate/2-oxoacid ferredoxin oxidoreductase subunit beta: OXB14_010355; pyruvate-ferredoxin/flavodoxin oxidoreductase: nifJ (OXB14_017805). Alternatively: Pyruvate + CoA + Oxidized flavodoxin <=> Acetyl-CoA + CO2 + Reduced flavodoxin (R10866, EC 1.2.8.1). Catalysed by pyruvate-ferredoxin/flavodoxin oxidoreductase: nifJ.
(4) Enzyme N6-(dihydrolipoyl)lysine <=> Enzyme N6-(lipoyl)lysine. Enzyme N6-(dihydrolipoyl)lysine + NAD+ <=> Enzyme N6-(lipoyl)lysine + NADH + H+ (R07618, EC 1.8.1.4). Catalysed by dihydrolipoyl dehydrogenase: lpdA.

Further reactions
- Pyruvate <=> Phosphoenolpyruvate. ATP + Pyruvate + Orthophosphate <=> AMP + Phosphoenolpyruvate + Diphosphate (R00206, EC 2.7.9.1). Catalysed by pyruvate, orthophosphate dikinase: ppdK (OXB14_014625).
- Acetyl-CoA <=> Acetyl phosphate. Acetyl-CoA + Orthophosphate <=> CoA + Acetyl phosphate (R00230, EC 2.3.1.8). Catalysed by phosphate acetyltransferase: pta (OXB14_005540).
- Phosphoenolpyruvate => Pyruvate. ATP + Pyruvate <=> ADP + Phosphoenolpyruvate (R00200, EC 2.7.1.40). Catalysed by pyruvate kinase: pyk (OXB14_002820).
- Acetyl-CoA + Formate <=> Pyruvate. Acetyl-CoA + Formate <=> CoA + Pyruvate (R00212, EC 2.3.1.54). Catalysed by formate C-acetyltransferase: pflB (OXB14_009215).
- Acetyl-CoA => Malonyl-CoA. ATP + Acetyl-CoA + HCO3- <=> ADP + Orthophosphate + Malonyl-CoA (R00742, EC 6.4.1.2). Catalysed by acetyl-CoA carboxylase, biotin carboxylase subunit: accC (OXB14_010215).
- Phosphoenolpyruvate => Pyruvate. Nucleoside triphosphate + Pyruvate <=> NDP + Phosphoenolpyruvate (R02320, EC 2.7.1.40). Catalysed by pyruvate kinase: pyk.

Modules complete in this genome
- Phosphate acetyltransferase-acetate kinase pathway, acetyl-CoA => acetate (M00579)
- Pyruvate oxidation, pyruvate => acetyl-CoA (M00307)
